EMBL GEMs Segniliparus rugosus ATCC BAA 974: Purine and Pyrimidine Biosynthesis
Organism: Segniliparus rugosus ATCC BAA 974
19 reactions and 18 genes.
The model file names no subsystems; reactions are grouped by the subsystem or pathway that their identifiers have in BiGG, VMH, KEGG or MetaCyc, so a group may be only a fragment of its pathway.

reaction | equation | compartment | EC | gene rule | PMID
Adenylosuccinate synthase | L-Aspartate + GTP + IMP → N6-(1,2-Dicarboxyethyl)-AMP + GDP + 2 H+ + Phosphate | cytosol | 6.3.4.4 | WP_007468986.1 | -
Adenylsuccinate lyase | N6-(1,2-Dicarboxyethyl)-AMP ⇌ AMP + Fumarate | cytosol | 4.3.2.2 | WP_007469107.1 | -
Adenylosuccinate lyase | (S)-2-[5-Amino-1-(5-phospho-D-ribosyl)imidazole-4-carboxamido]succinate ⇌ 5-Amino-1-(5-Phospho-D-ribosyl)imidazole-4-carboxamide + Fumarate | cytosol | 4.3.2.2 | WP_007469107.1 | -
Phosphoribosylaminoimidazolecarboxamide formyltransferase | 10-Formyltetrahydrofolate + 5-Amino-1-(5-Phospho-D-ribosyl)imidazole-4-carboxamide ⇌ 5-Formamido-1-(5-phospho-D-ribosyl)imidazole-4-carboxamide + 5,6,7,8-Tetrahydrofolate | cytosol | 2.1.2.3 | WP_040585417.1 | -
IMP cyclohydrolase | H2O + IMP ⇌ 5-Formamido-1-(5-phospho-D-ribosyl)imidazole-4-carboxamide | cytosol | 3.5.4.10 | WP_040585417.1 | -
Phosphoribosylglycinamide formyltransferase | 10-Formyltetrahydrofolate + N1-(5-Phospho-D-ribosyl)glycinamide ⇌ N2-Formyl-N1-(5-phospho-D-ribosyl)glycinamide + H+ + 5,6,7,8-Tetrahydrofolate | cytosol | 2.1.2.2 | WP_007471338.1 | -
Phosphoribosylformylglycinamidine synthase | ATP + N2-Formyl-N1-(5-phospho-D-ribosyl)glycinamide + L-Glutamine + H2O → ADP + 2-(Formamido)-N1-(5-phospho-D-ribosyl)acetamidine + L-Glutamate + H+ + Phosphate | cytosol | 6.3.5.3 | WP_007471465.1 and WP_007472297.1 | -
Phosphoribosylaminoimidazole synthase | ATP + 2-(Formamido)-N1-(5-phospho-D-ribosyl)acetamidine → ADP + 5-amino-1-(5-phospho-D-ribosyl)imidazole + 2 H+ + Phosphate | cytosol | 6.3.3.1 | - | -
Aspartate carbamoyltransferase | L-Aspartate + Carbamoyl phosphate → N-Carbamoyl-L-aspartate + H+ + Phosphate | cytosol | 2.1.3.2 | WP_007466922.1 | -
Dihydroorotase | (S)-Dihydroorotate + H2O ⇌ N-Carbamoyl-L-aspartate + H+ | cytosol | 3.5.2.3 | WP_007466924.1 | -
CTP synthase (glutamine) | ATP + L-Glutamine + H2O + UTP → ADP + CTP + L-Glutamate + 2 H+ + Phosphate | cytosol | 6.3.4.2 | WP_007471432.1 | -
Dihydoorotic acid dehydrogenase (quinone8) | (S)-Dihydroorotate + Ubiquinone-8 → Orotate + Ubiquinol-8 | cytosol | - | WP_021030749.1 | -
Orotate phosphoribosyltransferase | Orotidine 5'-phosphate + Diphosphate ⇌ Orotate + 5-Phospho-alpha-D-ribose 1-diphosphate | cytosol | 2.4.2.10 | WP_007468997.1 or WP_007471193.1 | -
Glutamine phosphoribosyldiphosphate amidotransferase | L-Glutamine + H2O + 5-Phospho-alpha-D-ribose 1-diphosphate → L-Glutamate + Diphosphate + 5-Phospho-beta-D-ribosylamine | cytosol | 2.4.2.14 | WP_007472335.1 or WP_040584723.1 | -
Phosphoribosylglycinamide synthase | ATP + Glycine + 5-Phospho-beta-D-ribosylamine ⇌ ADP + N1-(5-Phospho-D-ribosyl)glycinamide + H+ + Phosphate | cytosol | 6.3.4.13 | WP_007469775.1 | -
Dihydroorotic acid (menaquinone-8) | (S)-Dihydroorotate + Menaquinone 8 → Menaquinol 8 + Orotate | cytosol | - | WP_021030749.1 | -
GMP synthase | ATP + L-Glutamine + H2O + Xanthosine 5'-phosphate → AMP + L-Glutamate + GMP + 2 H+ + Diphosphate | cytosol | 6.3.5.2 | WP_007467546.1 | -
Orotidine-5'-phosphate decarboxylase | H+ + Orotidine 5'-phosphate → CO2 + UMP | cytosol | 4.1.1.23 | WP_007466942.1 | -
Phosphoribosylaminoimidazolesuccinocarboxamide synthase | 5-amino-1-(5-phospho-D-ribosyl)imidazole-4-carboxylate + L-Aspartate + ATP → (S)-2-[5-Amino-1-(5-phospho-D-ribosyl)imidazole-4-carboxamido]succinate + ADP + H+ + Phosphate | cytosol | 6.3.2.6 | WP_021030063.1 | -

Genes: WP_007469107.1, WP_007468986.1, WP_040585417.1, WP_007466922.1, WP_007471432.1, WP_021030749.1, WP_007466924.1, WP_007471338.1, WP_007472335.1, WP_040584723.1, WP_007467546.1, WP_007466942.1, WP_007468997.1, WP_007471193.1, WP_007469775.1, WP_021030063.1, WP_007471465.1, WP_007472297.1